Caprolactam degradation - Polaribacter sp. Q13
KEGG pathway polq00930
Organism: Polaribacter sp. Q13 (Prokaryotes > Bacteria > Bacteroidota > Polaribacter)
Genes are placed on KEGG's reference pathway by orthology. The organism may not use every step.
Class: Metabolism > Xenobiotics biodegradation and metabolism

[Reactions]
- epsilon-Caprolactone => 6-Hydroxyhexanoic acid. epsilon-Caprolactone + H2O <=> 6-Hydroxyhexanoic acid (R03751, EC 3.1.1.17). Catalysed by gluconolactonase: JOP69_09810, JOP69_16235.
- (3S)-3-Hydroxyadipyl-CoA => 3-Oxoadipyl-CoA. (3S)-3-Hydroxyadipyl-CoA + NAD+ <=> 3-Oxoadipyl-CoA + NADH + H+ (R06941, EC 1.1.1.157). Catalysed by 3-hydroxybutyryl-CoA dehydrogenase: JOP69_17835.
